MapMan bin: Lipid metabolism > fatty acid biosynthesis > plastidial fatty acid synthase (ptFAS) system > ketoacyl-ACP synthase (ptKAS) activities
Species: Magnolia biondii
Database: MapMan bin assignment (PLAZA 5.0)
Identifier: 5.1.4.2
Parent bin: Lipid metabolism > fatty acid biosynthesis > plastidial fatty acid synthase (ptFAS) system
Child terms with annotated genes: Lipid metabolism > fatty acid biosynthesis > plastidial fatty acid synthase (ptFAS) system > ketoacyl-ACP synthase (ptKAS) activities > ketoacyl-ACP synthase I (3); Lipid metabolism > fatty acid biosynthesis > plastidial fatty acid synthase (ptFAS) system > ketoacyl-ACP synthase (ptKAS) activities > ketoacyl-ACP synthase III (2)

Lipid metabolism > fatty acid biosynthesis > plastidial fatty acid synthase (ptFAS) system > ketoacyl-ACP synthase (ptKAS) activities > ketoacyl-ACP synthase I (3):
- MBI06_g10866_MAGBIO
- MBI07_g37204_MAGBIO
- MBI14_g02870_MAGBIO

Lipid metabolism > fatty acid biosynthesis > plastidial fatty acid synthase (ptFAS) system > ketoacyl-ACP synthase (ptKAS) activities > ketoacyl-ACP synthase III (2):
MBI11_g24608_MAGBIO MBI03_g12759_MAGBIO
